Coenzyme A biosynthesis in Deinococcus detaillensis

Class: Cofactor biosynthesis. Proteins placed by automatic annotation (unreviewed entries).

Sub-pathway: CoA from (R)-pantothenate
Step 1 of 5: pantothenate kinase (EC 2.7.1.33). Genes: coaX (FNU79_05430, A0A553V4A3)
  (R)-pantothenate + ATP = (R)-4'-phosphopantothenate + ADP + H(+) [RHEA:16373]
Step 3 of 5: phosphopantothenoylcysteine decarboxylase (EC 4.1.1.36); phosphopantothenate--cysteine ligase (CTP) (EC 6.3.2.5). Genes: coaBC (FNU79_00955, A0A553V6P5)
  N-[(R)-4-phosphopantothenoyl]-L-cysteine + H(+) = (R)-4'-phosphopantetheine + CO2 [RHEA:16793]
  (R)-4'-phosphopantothenate + L-cysteine + CTP = N-[(R)-4-phosphopantothenoyl]-L-cysteine + CMP + diphosphate + H(+) [RHEA:19397]
Step 4 of 5: pantetheine-phosphate adenylyltransferase (EC 2.7.7.3). Genes: coaD (FNU79_12910, A0A553US71)
  (R)-4'-phosphopantetheine + ATP + H(+) = 3'-dephospho-CoA + diphosphate [RHEA:19801]
Step 5 of 5: dephospho-CoA kinase (EC 2.7.1.24). Genes: coaE (FNU79_05740, A0A553V2N7)
  3'-dephospho-CoA + ATP = ADP + CoA + H(+) [RHEA:18245]
